Organism: Croceibacter atlanticus HTCC2559. Proteins placed by automatic annotation (unreviewed entries).

Member: dTDP-4-dehydrorhamnose 3,5-epimerase (EC 5.1.3.13). Genes: CA2559_13113 (A3UAZ5)
  dTDP-4-dehydro-6-deoxy-alpha-D-glucose = dTDP-4-dehydro-beta-L-rhamnose [RHEA:16969]
Member: dTDP-4-dehydrorhamnose reductase (EC 1.1.1.133). Genes: CA2559_13108 (A3UAZ4)
  dTDP-beta-L-rhamnose + NADP(+) = dTDP-4-dehydro-beta-L-rhamnose + NADPH + H(+) [RHEA:21796]

Pathway: dTDP-L-rhamnose biosynthesis (carbohydrate biosynthesis) in Croceibacter atlanticus HTCC2559.
